Pathway: Propanoate metabolism - Gluconacetobacter diazotrophicus PA1 5 (Brazil)
KEGG pathway gdi00640
Organism: Gluconacetobacter diazotrophicus PA1 5 (Brazil) (Prokaryotes > Bacteria > Alphaproteobacteria > Gluconacetobacter)
Derived from the reference map by orthology, which does not show that the pathway is active here.
Class: Metabolism > Carbohydrate metabolism

Reactions:
3-Oxopropanoate => Acetyl-CoA. 3-Oxopropanoate + CoA + NAD+ <=> Acetyl-CoA + CO2 + NADH + H+ (R00705, EC 1.2.1.18, 1.2.1.27). Catalysed by malonate-semialdehyde dehydrogenase (acetylating) / methylmalonate-semialdehyde dehydrogenase: mmsA (GDI0365).
3-Oxopropanoate => Acetyl-CoA. 3-Oxopropanoate + CoA + NADP+ <=> Acetyl-CoA + CO2 + NADPH + H+ (R00706, EC 1.2.1.18). Catalysed by malonate-semialdehyde dehydrogenase (acetylating) / methylmalonate-semialdehyde dehydrogenase: mmsA.
(Z)-But-2-ene-1,2,3-tricarboxylate <=> (2S,3R)-3-Hydroxybutane-1,2,3-tricarboxylate. (2S,3R)-3-Hydroxybutane-1,2,3-tricarboxylate <=> (Z)-But-2-ene-1,2,3-tricarboxylate + H2O (R04425, EC 4.2.1.99). Catalysed by aconitate hydratase A / 2-methylisocitrate dehydratase: acnA (GDI1355).
(2S,3R)-3-Hydroxybutane-1,2,3-tricarboxylate <=> Succinate. (2S,3R)-3-Hydroxybutane-1,2,3-tricarboxylate <=> Pyruvate + Succinate (R00409, EC 4.1.3.30). Catalysed by isocitrate/methylisocitrate lyase: aceA (GDI2449).
Propanoyl-CoA <=> Propionyladenylate. Propionyladenylate + CoA <=> AMP + Propanoyl-CoA (R00926, EC 6.2.1.1, 6.2.1.17). Catalysed by acetyl-CoA synthetase: acsA (GDI2446); propionyl-CoA synthetase: GDI3750.
Propionyladenylate <=> Propanoate. ATP + Propanoate <=> Diphosphate + Propionyladenylate (R01354, EC 6.2.1.1, 6.2.1.17). Catalysed by acetyl-CoA synthetase: acsA; propionyl-CoA synthetase: GDI3750.
Propanoyl phosphate <=> Propanoyl-CoA. Propanoyl-CoA + Orthophosphate <=> Propanoyl phosphate + CoA (R00921, EC 2.3.1.8). Catalysed by phosphate acetyltransferase: pta (GDI2163).
Enzyme N6-(dihydrolipoyl)lysine => Enzyme N6-(lipoyl)lysine. Enzyme N6-(dihydrolipoyl)lysine + NAD+ <=> Enzyme N6-(lipoyl)lysine + NADH + H+ (R07618, EC 1.8.1.4). Catalysed by dihydrolipoyl dehydrogenase: sucC (GDI1418), lpdA (GDI1942).
Propanoate <=> Propanoyl phosphate. ATP + Propanoate <=> ADP + Propanoyl phosphate (R01353, EC 2.7.2.1). Catalysed by acetate kinase: ackA (GDI1618).
Propenoyl-CoA => Propanoyl-CoA. Propanoyl-CoA + NADP+ <=> Propenoyl-CoA + NADPH + H+ (R00919, EC 1.3.1.-). Catalysed by acrylyl-CoA reductase (NADPH): GDI0159, GDI2482.
3-Oxopropanoate <=> beta-Alanine. L-Alanine + 3-Oxopropanoate <=> Pyruvate + beta-Alanine (R00907, EC 2.6.1.18). Catalysed by beta-alanine--pyruvate transaminase: GDI2006.
beta-Alanine <=> 3-Oxopropanoate. beta-Alanine + 2-Oxoglutarate <=> 3-Oxopropanoate + L-Glutamate (R00908, EC 2.6.1.19). Catalysed by 4-aminobutyrate aminotransferase / (S)-3-amino-2-methylpropionate transaminase / 5-aminovalerate transaminase: puuE (GDI0277).
Acetyl-CoA => Malonyl-CoA. ATP + Acetyl-CoA + HCO3- <=> ADP + Orthophosphate + Malonyl-CoA (R00742, EC 6.4.1.2). Catalysed by acetyl-CoA carboxylase, biotin carboxylase subunit: accC (GDI0201), accC (GDI1347); acetyl-CoA carboxylase carboxyl transferase subunit alpha: accA (GDI2181); acetyl-CoA carboxylase carboxyl transferase subunit beta: accD (GDI1253); acetyl-CoA carboxylase biotin carboxyl carrier protein: GDI0200, accB (GDI0202), accB (GDI1348).
(S)-Methylmalonate semialdehyde => Propanoyl-CoA. (S)-Methylmalonate semialdehyde + CoA + NAD+ <=> Propanoyl-CoA + CO2 + NADH + H+ (R00935, EC 1.2.1.27). Catalysed by malonate-semialdehyde dehydrogenase (acetylating) / methylmalonate-semialdehyde dehydrogenase: mmsA.
Succinate <=> Succinyl-CoA. ATP + Succinate + CoA <=> ADP + Orthophosphate + Succinyl-CoA (R00405, EC 6.2.1.5). Catalysed by succinyl-CoA synthetase alpha subunit: sucD (GDI2952); succinyl-CoA synthetase beta subunit: sucC (GDI2951).
